Organism: Avicennia marina
Source: MapMan bin assignment (PLAZA 5.0)

Genes assigned to this bin (2):
- MSTRG.11472
- MSTRG.4370

MapMan bin: Protein biosynthesis > translation initiation > Pre-Initiation Complex (PIC) module > eIF3 mRNA-to-PIC binding complex > component eIF3c
Identifier: 17.4.1.3.3
Parent bin: Protein biosynthesis > translation initiation > Pre-Initiation Complex (PIC) module > eIF3 mRNA-to-PIC binding complex
